UMP biosynthesis via de novo pathway in Streptomyces globosus

Class: Pyrimidine metabolism. Proteins placed by automatic annotation (unreviewed entries).

Sub-pathway: (S)-dihydroorotate from bicarbonate
Step 1 of 3: carbamoyl-phosphate synthase (glutamine-hydrolyzing) (EC 6.3.5.5); glutaminase (EC 3.5.1.2). Genes: carA (C0216_20810, A0A344U3T9)
  hydrogencarbonate + L-glutamine + 2 ATP + H2O = carbamoyl phosphate + L-glutamate + 2 ADP + phosphate + 2 H(+) [RHEA:18633]
  L-glutamine + H2O = L-glutamate + NH4(+) [RHEA:15889]
Step 1 of 3: carbamoyl-phosphate synthase (glutamine-hydrolyzing) (EC 6.3.5.5); carbamoyl-phosphate synthase (ammonia) (EC 6.3.4.16). Genes: carB (C0216_20805, A0A344U3T8)
  hydrogencarbonate + L-glutamine + 2 ATP + H2O = carbamoyl phosphate + L-glutamate + 2 ADP + phosphate + 2 H(+) [RHEA:18633]
  hydrogencarbonate + NH4(+) + 2 ATP = carbamoyl phosphate + 2 ADP + phosphate + 2 H(+) [RHEA:18029]
Step 2 of 3: aspartate carbamoyltransferase (EC 2.1.3.2). Genes: pyrB (C0216_20825, A0A344U3U2)
  carbamoyl phosphate + L-aspartate = N-carbamoyl-L-aspartate + phosphate + H(+) [RHEA:20013]
Step 3 of 3: dihydroorotase (EC 3.5.2.3). Genes: pyrC (C0216_20820, A0A344U3U1)
  (S)-dihydroorotate + H2O = N-carbamoyl-L-aspartate + H(+) [RHEA:24296]

Sub-pathway: orotate from (S)-dihydroorotate (quinone route)
Step 1 of 1: dihydroorotate dehydrogenase (quinone) (EC 1.3.5.2). Genes: pyrD (C0216_20800, A0A344U3T7)
  (S)-dihydroorotate + a quinone = orotate + a quinol [RHEA:30187]

Sub-pathway: UMP from orotate
Step 1 of 2: orotate phosphoribosyltransferase (EC 2.4.2.10). Genes: pyrE (C0216_01220, A0A344TUC2)
  orotidine 5'-phosphate + diphosphate = orotate + 5-phospho-alpha-D-ribose 1-diphosphate [RHEA:10380]
Step 2 of 2: orotidine-5'-phosphate decarboxylase (EC 4.1.1.23). Genes: pyrF (C0216_20795, A0A344U9T0)
  orotidine 5'-phosphate + H(+) = UMP + CO2 [RHEA:11596]
